# Coenzyme metabolism > iron-sulfur cluster assembly machinery > mitochondrial ISC system > assembly phase > cysteine desulfurase (NFS1)

Organism: Eragrostis curvula
Source: MapMan bin assignment (PLAZA 5.0)

Genes assigned to this bin (1):
- EJB05_42663

Identifier: 7.11.2.1.1
Parent bin: Coenzyme metabolism > iron-sulfur cluster assembly machinery > mitochondrial ISC system > assembly phase
